# Fatty acid biosynthesis - Natrinema pallidum
KEGG pathway npl00061
Organism: Natrinema pallidum (Prokaryotes > Archaea > Methanobacteriota > Natrinema)
Genes are placed on KEGG's reference pathway by orthology. The organism may not use every step.
Class: Metabolism > Lipid metabolism

Reactions
Acetoacetyl-[acp] <=> (3R)-3-Hydroxybutanoyl-[acyl-carrier protein]. (3R)-3-Hydroxybutanoyl-[acyl-carrier protein] + NADP+ <=> Acetoacetyl-[acp] + NADPH + H+ (R04533, EC 1.1.1.100). Catalysed by 3-oxoacyl-[acyl-carrier protein] reductase: FGF80_02230, FGF80_04785, FGF80_12140, FGF80_08935, FGF80_07390, FGF80_05300.
3-Oxohexanoyl-[acp] <=> (3R)-3-Hydroxyhexanoyl-[acyl-carrier protein]. (3R)-3-Hydroxyhexanoyl-[acyl-carrier protein] + NADP+ <=> 3-Oxohexanoyl-[acp] + NADPH + H+ (R04953, EC 1.1.1.100). Catalysed by 3-oxoacyl-[acyl-carrier protein] reductase: FGF80_02230, FGF80_04785, FGF80_12140, FGF80_08935, FGF80_07390, FGF80_05300.
3-Oxooctanoyl-[acp] <=> (3R)-3-Hydroxyoctanoyl-[acyl-carrier protein]. (3R)-3-Hydroxyoctanoyl-[acyl-carrier protein] + NADP+ <=> 3-Oxooctanoyl-[acp] + NADPH + H+ (R04536, EC 1.1.1.100). Catalysed by 3-oxoacyl-[acyl-carrier protein] reductase: FGF80_02230, FGF80_04785, FGF80_12140, FGF80_08935, FGF80_07390, FGF80_05300.
3-Oxodecanoyl-[acp] <=> (3R)-3-Hydroxydecanoyl-[acyl-carrier protein]. (3R)-3-Hydroxydecanoyl-[acyl-carrier protein] + NADP+ <=> 3-Oxodecanoyl-[acp] + NADPH (R04534, EC 1.1.1.100). Catalysed by 3-oxoacyl-[acyl-carrier protein] reductase: FGF80_02230, FGF80_04785, FGF80_12140, FGF80_08935, FGF80_07390, FGF80_05300.
3-Oxododecanoyl-[acp] <=> (3R)-3-Hydroxydodecanoyl-[acyl-carrier protein]. (3R)-3-Hydroxydodecanoyl-[acyl-carrier protein] + NADP+ <=> 3-Oxododecanoyl-[acp] + NADPH + H+ (R04964, EC 1.1.1.100). Catalysed by 3-oxoacyl-[acyl-carrier protein] reductase: FGF80_02230, FGF80_04785, FGF80_12140, FGF80_08935, FGF80_07390, FGF80_05300.
3-Oxotetradecanoyl-[acp] <=> (3R)-3-Hydroxytetradecanoyl-[acyl-carrier protein]. (3R)-3-Hydroxytetradecanoyl-[acyl-carrier protein] + NADP+ <=> 3-Oxotetradecanoyl-[acp] + NADPH + H+ (R04566, EC 1.1.1.100). Catalysed by 3-oxoacyl-[acyl-carrier protein] reductase: FGF80_02230, FGF80_04785, FGF80_12140, FGF80_08935, FGF80_07390, FGF80_05300.
3-Oxohexadecanoyl-[acp] <=> (3R)-3-Hydroxypalmitoyl-[acyl-carrier protein]. (3R)-3-Hydroxypalmitoyl-[acyl-carrier protein] + NADP+ <=> 3-Oxohexadecanoyl-[acp] + NADPH + H+ (R04543, EC 1.1.1.100). Catalysed by 3-oxoacyl-[acyl-carrier protein] reductase: FGF80_02230, FGF80_04785, FGF80_12140, FGF80_08935, FGF80_07390, FGF80_05300.
Acetyl-CoA <=> Malonyl-CoA. ATP + Acetyl-CoA + HCO3- <=> ADP + Orthophosphate + Malonyl-CoA (R00742, EC 6.4.1.2). Catalysed by acetyl-CoA/propionyl-CoA/long-chain acyl-CoA carboxylase, biotin carboxylase, biotin carboxyl carrier protein: FGF80_11240, FGF80_18115.
Hexadecanoic acid => Palmitoyl-CoA. ATP + Hexadecanoic acid + CoA <=> AMP + Palmitoyl-CoA + Diphosphate (R01280, EC 6.2.1.3). Catalysed by long-chain-fatty-acid---CoA ligase: FGF80_15870, FGF80_16080, FGF80_11035, FGF80_11975.
3-Oxoacyl-[acyl-carrier protein] <=> (3R)-3-Hydroxyacyl-[acyl-carrier protein]. (3R)-3-Hydroxyacyl-[acyl-carrier protein] + NADP+ <=> 3-Oxoacyl-[acyl-carrier protein] + NADPH + H+ (R02767, EC 1.1.1.100). Catalysed by 3-oxoacyl-[acyl-carrier protein] reductase: FGF80_02230, FGF80_04785, FGF80_12140, FGF80_08935, FGF80_07390, FGF80_05300.
3-Oxostearoyl-[acp] <=> (3R)-3-Hydroxyoctadecanoyl-[acyl-carrier protein]. 3-Oxostearoyl-[acp] + NADPH + H+ <=> (3R)-3-Hydroxyoctadecanoyl-[acyl-carrier protein] + NADP+ (R07763, EC 1.1.1.100). Catalysed by 3-oxoacyl-[acyl-carrier protein] reductase: FGF80_02230, FGF80_04785, FGF80_12140, FGF80_08935, FGF80_07390, FGF80_05300.
Long-chain fatty acid => Long-chain acyl-CoA. ATP + Long-chain fatty acid + CoA <=> AMP + Diphosphate + Long-chain acyl-CoA (R00390, EC 6.2.1.3). Catalysed by long-chain-fatty-acid---CoA ligase: FGF80_15870, FGF80_16080, FGF80_11035, FGF80_11975.

Modules complete in this genome
beta-Oxidation, acyl-CoA synthesis (M00086)
